L-proline biosynthesis in Brachyspira pilosicoli 95/1000

Class: Amino-acid biosynthesis. Proteins placed by automatic annotation (unreviewed entries).

Sub-pathway: L-glutamate 5-semialdehyde from L-glutamate
Step 1 of 2: glutamate 5-kinase (EC 2.7.2.11). Genes: proB (BP951000_1900, D8IFF6)
  L-glutamate + ATP = L-glutamyl 5-phosphate + ADP [RHEA:14877]
Step 2 of 2: glutamate-5-semialdehyde dehydrogenase (EC 1.2.1.41). Genes: proA (BP951000_0082, D8I9X4)
  L-glutamate 5-semialdehyde + phosphate + NADP(+) = L-glutamyl 5-phosphate + NADPH + H(+) [RHEA:19541]

Sub-pathway: L-proline from L-glutamate 5-semialdehyde
Step 1 of 1: pyrroline-5-carboxylate reductase (EC 1.5.1.2). Genes: proC (BP951000_0093, D8I9Y5)
  L-proline + NAD(+) = (S)-1-pyrroline-5-carboxylate + NADH + 2 H(+) [RHEA:14105]
  L-proline + NADP(+) = (S)-1-pyrroline-5-carboxylate + NADPH + 2 H(+) [RHEA:14109]
